Organism: Pan paniscus
Source: Rat Genome Database Pathway Ontology annotations
Evidence codes: ISO sequence orthology

Genes annotated directly (39):
- ATM (ATM serine/threonine kinase): ISO PMID:21533982
- BAZ1B (bromodomain adjacent to zinc finger domain 1B): ISO PMID:24002223
- BRCA1 (BRCA1 DNA repair associated): ISO PMID:24326623
- BRCC3 (BRCA1/BRCA2-containing complex subunit 3): ISO PMID:24002223
- EYA1 (EYA transcriptional coactivator and phosphatase 1): ISO PMID:24002223
- EYA3 (EYA transcriptional coactivator and phosphatase 3): ISO PMID:24002223
- H2AX (H2A.X variant histone): ISO PMID:21533982
- KAT5 (lysine acetyltransferase 5): ISO PMID:21533982
- KDM4A (lysine demethylase 4A): ISO PMID:24002223
- L3MBTL1 (L3MBTL histone methyl-lysine binding protein 1): ISO PMID:24002223
- MDC1 (mediator of DNA damage checkpoint 1): ISO PMID:21533982
- MRE11 (MRE11 double strand break repair nuclease): ISO PMID:21533982
- NBN (nibrin): ISO PMID:21533982
- OTUB1 (OTU deubiquitinase, ubiquitin aldehyde binding 1): ISO PMID:24002223
- PIAS1 (protein inhibitor of activated STAT 1): ISO PMID:24002223
- PIAS4 (protein inhibitor of activated STAT 4): ISO PMID:24002223
- PPM1D (protein phosphatase, Mg2+/Mn2+ dependent 1D): ISO PMID:21533982
- PPP2CA (protein phosphatase 2 catalytic subunit alpha): ISO PMID:21533982
- PPP4C (protein phosphatase 4 catalytic subunit): ISO PMID:24002223
- PPP5C (protein phosphatase 5 catalytic subunit): ISO PMID:21533982
- PPP6C (protein phosphatase 6 catalytic subunit): ISO PMID:24002223
- PSMD14 (proteasome 26S subunit, non-ATPase 14): ISO PMID:24002223
- PWWP3A (PWWP domain containing 3A, DNA repair factor): ISO PMID:24326623
- RAD50 (RAD50 double strand break repair protein): ISO PMID:21533982
- RBBP8 (RB binding protein 8, endonuclease): ISO PMID:24326623
- RIF1 (replication timing regulatory factor 1): ISO PMID:24326623
- RNF168 (ring finger protein 168): ISO PMID:21533982
- RNF20 (ring finger protein 20): ISO PMID:23532176
- RNF4 (ring finger protein 4): ISO PMID:24002223
- RNF40 (ring finger protein 40): ISO PMID:23532176
- RNF8 (ring finger protein 8): ISO PMID:21533982
- TP53BP1 (tumor protein p53 binding protein 1): ISO PMID:24326623
- TRIP12 (thyroid hormone receptor interactor 12): ISO PMID:24002223
- UBE2N (ubiquitin conjugating enzyme E2 N): ISO PMID:21533982
- UBR5 (ubiquitin protein ligase E3 component n-recognin 5): ISO PMID:24002223
- USP16 (ubiquitin specific peptidase 16): ISO PMID:24002223
- USP3 (ubiquitin specific peptidase 3): ISO PMID:24002223
- USP44 (ubiquitin specific peptidase 44): ISO PMID:24002223
- VCP (valosin containing protein): ISO PMID:24002223

Pathway: ataxia telangiectasia-mutated (ATM) signaling pathway
The ataxia telangiectasia-mutated (ATM) serine/threonine kinase mediated signaling plays a major role in the response to DNA double strand breaks (DSB). Following lesion sensing by the MRN complex, ATM gets activated. Active ATM phosphorylates itself and targets resulting in triggering of  DNA repair, cell cycle checkpoint and signaling pathways. While ATM signaling is best documented for its role in DSB responses, evidence accumulates that it functions in a range of other, DNA damage unrelated, responses.
Identifier: PW:0001361
Synonyms: ATM signaling pathway
Parent terms: is a serine/threonine-specific kinase mediated signaling pathway; part of DNA damage response pathway
